Organism: Arabidopsis thaliana Ler
Source: LerCyc enzyme list, placed on PMN pathways by enzyme name (computationally predicted pathway/genome database)

Reactions in order:
1. 4-coumarate + coenzyme A + ATP => (E)-4-coumaroyl-CoA + AMP + diphosphate (EC 6.2.1.12)
   enzyme: 4-coumarate--CoA ligase, encoded by GENE-AXX17_AT3G22710, GENE-AXX17_AT4G05000, GENE-AXX17_AT1G45890, GENE-AXX17_AT1G58670, GENE-AXX17_AT3G22720
2. L-quinate + (E)-4-coumaroyl-CoA => trans-5-O-(4-coumaroyl)-D-quinate + coenzyme A (EC 2.3.1.133)
   enzyme: hydroxycinnamoyl-CoA quinate hydroxycinnamoyltransferase, encoded by GENE-AXX17_AT5G57130
3. H+ + trans-5-O-(4-coumaroyl)-D-quinate + dioxygen + NADPH => chlorogenate + H2O + NADP+ (EC 1.14.13.36)
   enzyme: trans-5-O-(4-coumaroyl)-D-quinate,NADPH:oxygen oxidoreductase (3-hydroxylating), encoded by GENE-AXX17_AT5G09560, GENE-AXX17_AT2G38040
4. chlorogenate + coenzyme A <=> (E)-caffeoyl-CoA + L-quinate (EC 2.3.1)
   no enzyme is linked to this step in the database
5. shikimate + (E)-4-coumaroyl-CoA => 4-coumaroylshikimate + coenzyme A (EC 2.3.1.133)
   enzyme: shikimate O-hydroxycinnamoyltransferase, encoded by GENE-AXX17_AT5G57120, GENE-AXX17_AT5G23540, GENE-AXX17_AT5G47610, GENE-AXX17_AT2G36990, GENE-AXX17_AT5G67210, GENE-AXX17_AT5G07610, GENE-AXX17_AT5G40750, GENE-AXX17_AT5G07630, GENE-AXX17_AT3G44440, GENE-AXX17_AT5G00220, GENE-AXX17_AT3G44480, GENE-AXX17_AT3G44450
   follows step 1
6. 4-coumaroylshikimate + NADPH + dioxygen + H+ => 5-O-caffeoylshikimate + NADP+ + H2O (EC 1.14.13.36)
   enzyme: p-coumaroyl ester 3'-hydroxylase, encoded by GENE-AXX17_AT5G09560, GENE-AXX17_AT2G38040
7. 5-O-caffeoylshikimate + coenzyme A => (E)-caffeoyl-CoA + shikimate (EC 2.3.1)
   no enzyme is linked to this step in the database
8. S-adenosyl-L-methionine + (E)-caffeoyl-CoA => H+ + feruloyl-CoA + S-adenosyl-L-homocysteine (EC 2.1.1.104)
   enzyme: caffeoyl-CoA O-methyltransferase, encoded by GENE-AXX17_AT4G38960, GENE-AXX17_AT1G62000, GENE-AXX17_AT4G30230, GENE-AXX17_AT1G25950, GENE-AXX17_AT3G56290, GENE-AXX17_AT1G62010, GENE-AXX17_AT3G56280
   follows step 4
9. H+ + feruloyl-CoA + NADPH => coniferaldehyde + NADP+ + coenzyme A (EC 1.2.1.44)
   enzyme: Cinnamoyl-CoA reductase, encoded by GENE-AXX17_AT5G14200, GENE-AXX17_AT1G16710, GENE-AXX17_AT2G30070, GENE-AXX17_AT1G75720, GENE-AXX17_AT1G70940, GENE-AXX17_AT5G57860
   enzyme: cinnamoyl-CoA reductase, encoded by GENE-AXX17_AT4G34930, GENE-AXX17_AT2G30060, GENE-AXX17_AT2G19530
10. H+ + coniferaldehyde + NADPH + dioxygen => 5-hydroxy-coniferaldehyde + NADP+ + H2O (EC 1.14.13)
   enzyme: coniferyl aldehyde 5-hydroxylase, encoded by GENE-AXX17_AT4G41370
11. S-adenosyl-L-methionine + 5-hydroxy-coniferaldehyde => H+ + S-adenosyl-L-homocysteine + sinapaldehyde (EC 2.1.1.68)
   no enzyme is linked to this step in the database
12. sinapaldehyde + NADPH + H+ => sinapyl alcohol + NADP+ (EC 1.1.1.195)
   enzyme: Cinnamyl-alcohol dehydrogenase, encoded by GENE-AXX17_AT3G20650, GENE-AXX17_AT4G43290, GENE-AXX17_AT5G19330, GENE-AXX17_AT5G42530, GENE-AXX17_AT1G26740, GENE-AXX17_AT1G66860, GENE-AXX17_AT4G43300, GENE-AXX17_AT4G43280, GENE-AXX17_AT2G17450, GENE-AXX17_AT5G42510, GENE-AXX17_AT5G42520, GENE-AXX17_AT1G31280, GENE-AXX17_AT4G39160, GENE-AXX17_AT2G31350, GENE-AXX17_AT2G17280
13. coniferaldehyde + NADPH + H+ => coniferyl alcohol + NADP+ (EC 1.1.1.195, 1.1.1.194)
   enzyme: coniferyl alcohol dehydrogenase, encoded by GENE-AXX17_AT4G44720
   enzyme: Cinnamyl-alcohol dehydrogenase, encoded by GENE-AXX17_AT3G20650, GENE-AXX17_AT4G43290, GENE-AXX17_AT5G19330, GENE-AXX17_AT5G42530, GENE-AXX17_AT1G26740, GENE-AXX17_AT1G66860, GENE-AXX17_AT4G43300, GENE-AXX17_AT4G43280, GENE-AXX17_AT2G17450, GENE-AXX17_AT5G42510, GENE-AXX17_AT5G42520, GENE-AXX17_AT1G31280, GENE-AXX17_AT4G39160, GENE-AXX17_AT2G31350, GENE-AXX17_AT2G17280
   follows step 9
14. (E)-4-coumaroyl-CoA + NADPH + H+ => 4-coumaraldehyde + NADP+ + coenzyme A (EC 1.2.1.44)
   no enzyme is linked to this step in the database
   follows step 1
15. 4-coumaraldehyde + NADPH + H+ => 4-coumaryl alcohol + NADP+ (EC 1.1.1.195)
   enzyme: Cinnamyl-alcohol dehydrogenase, encoded by GENE-AXX17_AT3G20650, GENE-AXX17_AT4G43290, GENE-AXX17_AT5G19330, GENE-AXX17_AT5G42530, GENE-AXX17_AT1G26740, GENE-AXX17_AT1G66860, GENE-AXX17_AT4G43300, GENE-AXX17_AT4G43280, GENE-AXX17_AT2G17450, GENE-AXX17_AT5G42510, GENE-AXX17_AT5G42520, GENE-AXX17_AT1G31280, GENE-AXX17_AT4G39160, GENE-AXX17_AT2G31350, GENE-AXX17_AT2G17280

Genes (53): GENE-AXX17_AT3G22710, GENE-AXX17_AT4G05000, GENE-AXX17_AT1G45890, GENE-AXX17_AT1G58670, GENE-AXX17_AT3G22720, GENE-AXX17_AT5G57130, GENE-AXX17_AT5G09560, GENE-AXX17_AT2G38040, GENE-AXX17_AT5G57120, GENE-AXX17_AT5G23540, GENE-AXX17_AT5G47610, GENE-AXX17_AT2G36990, GENE-AXX17_AT5G67210, GENE-AXX17_AT5G07610, GENE-AXX17_AT5G40750, GENE-AXX17_AT5G07630, GENE-AXX17_AT3G44440, GENE-AXX17_AT5G00220, GENE-AXX17_AT3G44480, GENE-AXX17_AT3G44450, GENE-AXX17_AT4G38960, GENE-AXX17_AT1G62000, GENE-AXX17_AT4G30230, GENE-AXX17_AT1G25950, GENE-AXX17_AT3G56290, GENE-AXX17_AT1G62010, GENE-AXX17_AT3G56280, GENE-AXX17_AT5G14200, GENE-AXX17_AT1G16710, GENE-AXX17_AT4G34930, GENE-AXX17_AT2G30060, GENE-AXX17_AT2G30070, GENE-AXX17_AT2G19530, GENE-AXX17_AT1G75720, GENE-AXX17_AT1G70940, GENE-AXX17_AT5G57860, GENE-AXX17_AT4G41370, GENE-AXX17_AT3G20650, GENE-AXX17_AT4G43290, GENE-AXX17_AT5G19330, GENE-AXX17_AT5G42530, GENE-AXX17_AT1G26740, GENE-AXX17_AT1G66860, GENE-AXX17_AT4G43300, GENE-AXX17_AT4G43280, GENE-AXX17_AT2G17450, GENE-AXX17_AT5G42510, GENE-AXX17_AT5G42520, GENE-AXX17_AT1G31280, GENE-AXX17_AT4G39160, GENE-AXX17_AT2G31350, GENE-AXX17_AT2G17280, GENE-AXX17_AT4G44720

This is the pathway phenylpropanoid biosynthesis

Identifier: PWY-361
Synonyms: monolignol biosynthesis; monolignols biosynthesis; lignin biosynthesis
Pathway class: Lignin Biosynthesis; Secondary Cell Wall
Linked pathways: NADPH -> (S)-malate + NADP+ => pyruvate + CO2 + NADPH; sinapaldehyde -> ferulate and sinapate biosynthesis; coniferaldehyde -> monolignol glucosides biosynthesis -> ferulate and sinapate biosynthesis; 4-coumarate -> phenylpropanoid biosynthesis, initial reactions
Evidence in the reference record: experimental
References: PMID 14503002, 11960740

Summary (from the reference record of this pathway):
Lignin is a three dimensional polymer of phenylpropanoid alcohols (monolignols). Lignin is always associated with cell wall cellulose and hemicellulose, and provides mechanical rigidity to plant-supporting and plant-conducting tissues. There are three monolignols, p-coumaryl alcohol, coniferyl alcohol, and sinapyl alcohol. The relative amounts of these monolignols found in lignin show plant specificity. Gymnosperm lignins contain mainly coniferyl alcohol, angiosperm lignins contain both coniferyl alcohol and sinapyl alcohol, whereas all three types of monolignols are found within lignins of grasses. The transport of monolignols to the cell wall and their lignification to lignin is poorly understood. These events possibly involve glucosylation. Lignification is possibly catalyzed by peroxidase. In the past decade, the lignin biosynthesis pathway has been redrawn several times based on new genetic and biochemical evidences. The pathway depicted here only illustrates the major routes to lignin monomers.
